Organism: Lentzea guizhouensis. Proteins placed by automatic annotation (unreviewed entries).

Sub-pathway: D-xylulose 5-phosphate from L-arabinose (bacterial route)
Step 1 of 3: L-arabinose isomerase (EC 5.3.1.4). Genes: araA (BBK82_39525, A0A1B2HTX5)
  beta-L-arabinopyranose = L-ribulose [RHEA:14821]
Step 2 of 3: ribulokinase (EC 2.7.1.16). Genes: araB (BBK82_39535, A0A1B2I077)
  D-ribulose + ATP = D-ribulose 5-phosphate + ADP + H(+) [RHEA:17601]
  L-ribulose + ATP = L-ribulose 5-phosphate + ADP + H(+) [RHEA:22072]

Pathway: L-arabinose degradation via L-ribulose (carbohydrate degradation) in Lentzea guizhouensis.
